Organism: Fusarium fujikuroi IMI 58289. Proteins placed by automatic annotation (unreviewed entries).

Member: tetrahydrofolate synthase (EC 6.3.2.17). Genes: FFUJ_00559 (S0DKD0), FFUJ_00560 (S0DSB3)
  (6S)-5,6,7,8-tetrahydrofolyl-(gamma-L-Glu)(n) + L-glutamate + ATP = (6S)-5,6,7,8-tetrahydrofolyl-(gamma-L-Glu)(n+1) + ADP + phosphate + H(+) [RHEA:10580]
Other members. Genes: FFUJ_07069 (S0E097)

Pathway: tetrahydrofolylpolyglutamate biosynthesis (cofactor biosynthesis) in Fusarium fujikuroi IMI 58289.
